One subsystem of 754.3 (emmamglass/PATHGENN), a genome-scale metabolic model of Pasteurella dagmatis: 10 reactions and 13 genes.
The model file names no subsystems; reactions are grouped by the subsystem or pathway that their identifiers have in BiGG, VMH, KEGG or MetaCyc, so a group may be only a fragment of its pathway.
Gene identifiers with a prefix, such as bco:Bcell_4192, appear to be sequence matches in KEGG and can belong to other species.

- 5-Amino-6--5-phosphoribitylaminouracil + H2O -> 4--1-D-Ribitylamino-5-aminouracil + Phosphate in the cytosol. 5-amino-6-(5-phosphoribitylamino)uracil phosphatase (EC 3.1.3.-, 3.1.3.104), encoded by bco:Bcell_4192 or sje:AAV35_009285 or bmh:BMWSH_4582 or fnf:BSQ88_05155 or pdag:4362423_02055.
- 3-4-dihydroxy-2-butanone4-phosphate + 4--1-D-Ribitylamino-5-aminouracil -> 6-7-Dimethyl-8--1-D-ribityllumazine + 2 H2O + Phosphate + H+ in the cytosol. 5-amino-6-(D-ribitylamino)uracil butanedionetransferase (EC 2.5.1.78), encoded by pdag:4362423_00631.
- H+ + 2 6-7-Dimethyl-8--1-D-ribityllumazine -> Riboflavin + 4--1-D-Ribitylamino-5-aminouracil in the cytosol. 6,7-Dimethyl-8-(1-D-ribityl)lumazine:6,7-dimethyl-8-(1-D-ribityl) (EC 2.5.1.9), encoded by pdag:4362423_00787.
- Riboflavin + ATP <-> FMN + ADP in the cytosol. ATP:riboflavin 5'-phosphotransferase (EC 2.7.1.26), encoded by pdag:4362423_01440 or sbr:SY1_23010.
- ATP + FMN -> FAD + PPi in the cytosol. ATP:FMN adenylyltransferase (EC 2.7.7.2), encoded by pdag:4362423_01440 or sbr:SY1_23010.
- H2O + FMN -> Phosphate + H+ + Riboflavin in the cytosol. Fmn Hydrolase (EC 3.1.3.-, 3.1.3.102, 3.1.3.2), encoded by pdag:4362423_02055 or pdag:4362423_00388.
- NADP + 5-Amino-6--5-phosphoribitylaminouracil <-> NADPH + H+ + 5-Amino-6--5-phosphoribosylaminouracil in the cytosol. 5-Amino-6-(5-Phosphoribitylamino)Uracil:Nadp+ 1'-Oxidoreductase (EC 1.1.1.193), encoded by pdag:4362423_00970.
- 3 H2O + GTP -> PPi + Formate + 3 H+ + 2,5-Diamino-6-(5'-phosphoribosylamino)-4-pyrimidineone in the cytosol. GTP 7,8-8,9-dihydrolase (diphosphate-forming) (EC 3.5.4.25), encoded by pdag:4362423_00991.
- 2,5-Diamino-6-(5'-phosphoribosylamino)-4-pyrimidineone + H2O + H+ -> 5-Amino-6--5-phosphoribosylaminouracil + NH3 in the cytosol. 2,5-Diamino-6-hydroxy-4-(5-phosphoribosylamino)-pyrimidine 2-aminohydrolase (EC 3.5.4.26), encoded by pdag:4362423_00970.
- D-Ribulose5-phosphate -> Formate + H+ + 3-4-dihydroxy-2-butanone4-phosphate in the cytosol. 3,4-Dihydroxy-2-butanone 4-phosphate synthase (EC 4.1.99.12), encoded by pdag:4362423_01896.

Genes: bco:Bcell_4192, sje:AAV35_009285, bmh:BMWSH_4582, fnf:BSQ88_05155, pdag:4362423_02055, pdag:4362423_01440, sbr:SY1_23010, pdag:4362423_00970, pdag:4362423_00631, pdag:4362423_00991, pdag:4362423_00388, pdag:4362423_01896, pdag:4362423_00787

Subsystem: Riboflavin metabolism